# Lipid metabolism > galactolipid and sulfolipid biosynthesis > phosphatidate phosphatase

Organism: Schrenkiella parvula
Source: MapMan bin assignment (PLAZA 5.0)

Genes assigned to this bin (2):
- Sp2g07570
- Sp3g07910

Identifier: 5.3.1
Parent bin: Lipid metabolism > galactolipid and sulfolipid biosynthesis
